# Secondary metabolism > terpenoids > carotenoid biosynthesis

Organism: Trifolium pratense
Source: MapMan bin assignment (PLAZA 5.0)

Secondary metabolism > terpenoids > carotenoid biosynthesis > carotenes (12):
TPR.G4499, TPR.G21232, TPR.G18107, TPR.G11141, TPR.G5319, TPR.G4584, TPR.G8768, TPR.G19320, TPR.G9309, TPR.G18101, TPR.G26571, TPR.G25264

Secondary metabolism > terpenoids > carotenoid biosynthesis > xanthophylls (13):
TPR.G19064, TPR.G22456, TPR.G29411, TPR.G30697, TPR.G32451, TPR.G33542, TPR.G35001, TPR.G38037, TPR.G40771, TPR.G40849, TPR.G4727, TPR.G7766, TPR.G9726

Secondary metabolism > terpenoids > carotenoid biosynthesis > apocarotenoids (4):
- TPR.G5264
- TPR.G1878
- TPR.G1382
- TPR.G1375

Identifier: 9.1.6
Parent bin: Secondary metabolism > terpenoids
Child terms with annotated genes: Secondary metabolism > terpenoids > carotenoid biosynthesis > carotenes (12); Secondary metabolism > terpenoids > carotenoid biosynthesis > xanthophylls (13); Secondary metabolism > terpenoids > carotenoid biosynthesis > apocarotenoids (4)
